Organism: Methyloceanibacter stevinii. Proteins placed by automatic annotation (unreviewed entries).

Member: glycine hydroxymethyltransferase (EC 2.1.2.1); D-alanine 2-hydroxymethyltransferase (EC 2.1.2.7). Genes: glyA (AUC70_11295, A0A1E3VKT2)
  (6R)-5,10-methylene-5,6,7,8-tetrahydrofolate + glycine + H2O = (6S)-5,6,7,8-tetrahydrofolate + L-serine [RHEA:15481]
  (6R)-5,10-methylene-5,6,7,8-tetrahydrofolate + D-alanine + H2O = 2-methylserine + (6S)-5,6,7,8-tetrahydrofolate [RHEA:10064]
Member: methylenetetrahydrofolate reductase (NADH) (EC 1.5.1.54); methylenetetrahydrofolate reductase [NAD(P)H] (EC 1.5.1.20). Genes: AUC70_09100 (A0A1E3VKV5)
  (6S)-5-methyl-5,6,7,8-tetrahydrofolate + NAD(+) = (6R)-5,10-methylene-5,6,7,8-tetrahydrofolate + NADH + H(+) [RHEA:19821]
Member: formate--tetrahydrofolate ligase (EC 6.3.4.3). Genes: fhs (AUC70_15295, A0A1E3VRU6)
  (6S)-5,6,7,8-tetrahydrofolate + formate + ATP = (6R)-10-formyltetrahydrofolate + ADP + phosphate [RHEA:20221]

Pathway: tetrahydrofolate interconversion (one-carbon metabolism) in Methyloceanibacter stevinii.
